Tryptophan metabolism - Vreelandella sp. SM1641
KEGG pathway vrs00380
Organism: Vreelandella sp. SM1641 (Prokaryotes > Bacteria > other Gammaproteobacteria > Vreelandella)
Genes are placed on KEGG's reference pathway by orthology. The organism may not use every step.
Class: Metabolism > Amino acid metabolism

Reactions
- 3-Hydroxyanthranilate => Cinnavalininate. 2 3-Hydroxyanthranilate + 4 Oxygen <=> Cinnavalininate + 2 Superoxide + 2 Hydrogen peroxide + 2 H+ (R02670, EC 1.11.1.21, 1.11.1.6). Catalysed by catalase: V8F66_05780; catalase-peroxidase: katG (V8F66_19250).
- Indole-3-acetaldehyde => Indole-3-acetate. Indole-3-acetaldehyde + NAD+ + H2O <=> Indole-3-acetate + NADH + H+ (R02678, EC 1.2.1.3). Catalysed by aldehyde dehydrogenase (NAD+): V8F66_14260, V8F66_18910, V8F66_21485.
- (Indol-3-yl)acetamide => Indole-3-acetate. (Indol-3-yl)acetamide + H2O <=> Indole-3-acetate + Ammonia (R03096, EC 3.5.1.4). Catalysed by amidase: V8F66_20200, V8F66_20960.
- 2-Oxoadipate => Glutaryl-CoA. 2-Oxoadipate + CoA + NAD+ <=> Glutaryl-CoA + CO2 + NADH + H+ (R01933, EC 1.2.1.-). Catalysed by dihydrolipoyl dehydrogenase: lpdA (V8F66_05880), V8F66_10995; 2-oxoglutarate dehydrogenase E2 component (dihydrolipoamide succinyltransferase): odhB (V8F66_05875).
- Glutaryl-CoA => Crotonoyl-CoA. Glutaryl-CoA + Electron-transferring flavoprotein <=> Crotonoyl-CoA + Reduced electron-transferring flavoprotein + CO2 (R02488, EC 1.3.8.6). Catalysed by glutaryl-CoA dehydrogenase: V8F66_03520.
- Crotonoyl-CoA => (S)-3-Hydroxybutanoyl-CoA. (S)-3-Hydroxybutanoyl-CoA <=> Crotonoyl-CoA + H2O (R03026, EC 4.2.1.17). Catalysed by 3-hydroxyacyl-CoA dehydrogenase / enoyl-CoA hydratase / 3-hydroxybutyryl-CoA epimerase / enoyl-CoA isomerase: fadB (V8F66_13045).
- (S)-3-Hydroxybutanoyl-CoA => Acetoacetyl-CoA. (S)-3-Hydroxybutanoyl-CoA + NAD+ <=> Acetoacetyl-CoA + NADH + H+ (R01975, EC 1.1.1.35). Catalysed by 3-hydroxyacyl-CoA dehydrogenase / enoyl-CoA hydratase / 3-hydroxybutyryl-CoA epimerase / enoyl-CoA isomerase: fadB.
- Acetoacetyl-CoA => Acetyl-CoA. 2 Acetyl-CoA <=> CoA + Acetoacetyl-CoA (R00238, EC 2.3.1.9). Catalysed by acetyl-CoA C-acetyltransferase: V8F66_01625, V8F66_13190, V8F66_21120, V8F66_22420.
- 5-Hydroxyindoleacetaldehyde => 5-Hydroxyindoleacetate. 5-Hydroxyindoleacetaldehyde + NAD+ + H2O <=> 5-Hydroxyindoleacetate + H+ + NADH (R04903, EC 1.2.1.3). Catalysed by aldehyde dehydrogenase (NAD+): V8F66_14260, V8F66_18910, V8F66_21485.
